Clusters of the STRING functional association network
Organism: Streptosporangium amethystogenes
Each line gives the genes, then the name.

GCA_000721075_00130; GCA_000721075_00131; GCA_000721075_00132; GCA_000721075_00133; GCA_000721075_01594 -> STAS domain, and Sigma factor antagonist activity
GCA_000721075_00288; GCA_000721075_01390; GCA_000721075_02687; GCA_000721075_03923; GCA_000721075_03969; GCA_000721075_04217; GCA_000721075_04218; GCA_000721075_07469 -> Thiolase, C-terminal domain, and 3-hydroxyacyl-CoA dehydrogenase activity
GCA_000721075_01484; GCA_000721075_03082; GCA_000721075_05717; GCA_000721075_05718; GCA_000721075_05719; GCA_000721075_05720; GCA_000721075_05721; GCA_000721075_05722; GCA_000721075_05723; GCA_000721075_05724; GCA_000721075_05726; GCA_000721075_05727; GCA_000721075_05728; GCA_000721075_05729; GCA_000721075_06648; GCA_000721075_06871; GCA_000721075_07487 -> Mixed, incl. MlaD protein, and Permease MlaE
GCA_000721075_01484; GCA_000721075_05717; GCA_000721075_05718; GCA_000721075_05719; GCA_000721075_05720; GCA_000721075_05721; GCA_000721075_05722; GCA_000721075_05723; GCA_000721075_05724; GCA_000721075_07487 -> MlaD protein, and Permease MlaE
GCA_000721075_05717; GCA_000721075_05718; GCA_000721075_05723; GCA_000721075_05724; GCA_000721075_07487 -> Phospholipid transport, and MlaD protein
GCA_000721075_00051; GCA_000721075_00626; GCA_000721075_00964; GCA_000721075_02336; GCA_000721075_02353; GCA_000721075_02403; GCA_000721075_02404; GCA_000721075_02541; GCA_000721075_02689; GCA_000721075_03735; GCA_000721075_04259; GCA_000721075_04326; GCA_000721075_04923; GCA_000721075_04939; GCA_000721075_04965; GCA_000721075_04966; GCA_000721075_04967; GCA_000721075_04968; GCA_000721075_05205; GCA_000721075_06014; GCA_000721075_06480; GCA_000721075_06481; GCA_000721075_07817; GCA_000721075_07818 -> Mostly uncharacterized, incl. Endomembrane system, and Domain of unknown function (DUF4287)
GCA_000721075_00051; GCA_000721075_00626; GCA_000721075_00964; GCA_000721075_02336; GCA_000721075_02353; GCA_000721075_02541; GCA_000721075_02689; GCA_000721075_03735; GCA_000721075_04259; GCA_000721075_04326; GCA_000721075_04923; GCA_000721075_04939; GCA_000721075_05205; GCA_000721075_06014; GCA_000721075_07817; GCA_000721075_07818 -> Mostly uncharacterized, incl. Domain of unknown function (DUF4287), and Bifunctional DNA primase/polymerase, N-terminal
GCA_000721075_00964; GCA_000721075_02336; GCA_000721075_02541; GCA_000721075_02689; GCA_000721075_03735; GCA_000721075_04923; GCA_000721075_04939 -> Mixed, incl. Domain of unknown function (DUF4287), and Bifunctional DNA primase/polymerase, N-terminal
GCA_000721075_00051; GCA_000721075_02353; GCA_000721075_06014; GCA_000721075_07817; GCA_000721075_07818 -> Mixed, incl. Electron transporter, transferring electrons within the cyclic electron transport pathway of photosynthesis activity, and Division septum assembly
GCA_000721075_01394; GCA_000721075_02299; GCA_000721075_02301; GCA_000721075_02304; GCA_000721075_02356; GCA_000721075_02357; GCA_000721075_02358; GCA_000721075_02408; GCA_000721075_02409; GCA_000721075_02410; GCA_000721075_02411; GCA_000721075_02413; GCA_000721075_02414; GCA_000721075_02415; GCA_000721075_02416; GCA_000721075_02431; GCA_000721075_02451; GCA_000721075_02796; GCA_000721075_03223; GCA_000721075_03349; GCA_000721075_03963; GCA_000721075_04934; GCA_000721075_04935; GCA_000721075_04936; GCA_000721075_04937; GCA_000721075_04938; GCA_000721075_05136; GCA_000721075_05165; GCA_000721075_05920; GCA_000721075_07559; GCA_000721075_07560; GCA_000721075_07569; GCA_000721075_07570; GCA_000721075_07571; GCA_000721075_07572; GCA_000721075_07574; GCA_000721075_07660; GCA_000721075_07661; GCA_000721075_07662; GCA_000721075_07663; GCA_000721075_07664; GCA_000721075_07665; GCA_000721075_07666; GCA_000721075_07667; GCA_000721075_07668; GCA_000721075_07669; GCA_000721075_07670; GCA_000721075_07671; GCA_000721075_07701; GCA_000721075_07702; GCA_000721075_07703; GCA_000721075_07704; GCA_000721075_07706; GCA_000721075_07707; GCA_000721075_07708; GCA_000721075_07802; GCA_000721075_07803; GCA_000721075_07815; GCA_000721075_07816 -> Mostly uncharacterized, incl. Arsenate ion transmembrane transport, and L,D-transpeptidase catalytic domain
GCA_000721075_01394; GCA_000721075_02356; GCA_000721075_02357; GCA_000721075_02358; GCA_000721075_02408; GCA_000721075_02409; GCA_000721075_02410; GCA_000721075_02411; GCA_000721075_02413; GCA_000721075_02414; GCA_000721075_02415; GCA_000721075_02416; GCA_000721075_02431; GCA_000721075_02796; GCA_000721075_03223; GCA_000721075_03349; GCA_000721075_04934; GCA_000721075_04935; GCA_000721075_04936; GCA_000721075_04937; GCA_000721075_04938; GCA_000721075_05136; GCA_000721075_05165; GCA_000721075_05920; GCA_000721075_07559; GCA_000721075_07560; GCA_000721075_07569; GCA_000721075_07570; GCA_000721075_07571; GCA_000721075_07572; GCA_000721075_07574; GCA_000721075_07660; GCA_000721075_07661; GCA_000721075_07662; GCA_000721075_07663; GCA_000721075_07664; GCA_000721075_07665; GCA_000721075_07666; GCA_000721075_07667; GCA_000721075_07668; GCA_000721075_07669; GCA_000721075_07670; GCA_000721075_07671; GCA_000721075_07701; GCA_000721075_07702; GCA_000721075_07703; GCA_000721075_07704; GCA_000721075_07706; GCA_000721075_07707; GCA_000721075_07708 -> Mostly uncharacterized, incl. Arsenate ion transmembrane transport, and L,D-transpeptidase catalytic domain
GCA_000721075_02408; GCA_000721075_02409; GCA_000721075_02410; GCA_000721075_02411; GCA_000721075_02431; GCA_000721075_02796; GCA_000721075_04934; GCA_000721075_04935; GCA_000721075_04936; GCA_000721075_04937; GCA_000721075_04938; GCA_000721075_05136; GCA_000721075_07559; GCA_000721075_07560; GCA_000721075_07569; GCA_000721075_07570; GCA_000721075_07571; GCA_000721075_07572; GCA_000721075_07574; GCA_000721075_07660; GCA_000721075_07661; GCA_000721075_07662; GCA_000721075_07663; GCA_000721075_07664; GCA_000721075_07665; GCA_000721075_07666; GCA_000721075_07667; GCA_000721075_07668; GCA_000721075_07669; GCA_000721075_07670; GCA_000721075_07671 -> Mostly uncharacterized, incl. Arsenate ion transmembrane transport, and L,D-transpeptidase catalytic domain
GCA_000721075_02408; GCA_000721075_02409; GCA_000721075_02410; GCA_000721075_02411; GCA_000721075_02431; GCA_000721075_02796; GCA_000721075_04934; GCA_000721075_04935; GCA_000721075_04936; GCA_000721075_04937; GCA_000721075_04938; GCA_000721075_05136; GCA_000721075_07559; GCA_000721075_07560; GCA_000721075_07569; GCA_000721075_07570; GCA_000721075_07571; GCA_000721075_07572; GCA_000721075_07574 -> Mixed, incl. Arsenate ion transmembrane transport, and L,D-transpeptidase catalytic domain
GCA_000721075_02431; GCA_000721075_02796; GCA_000721075_04934; GCA_000721075_04935; GCA_000721075_04936; GCA_000721075_04937; GCA_000721075_04938; GCA_000721075_05136; GCA_000721075_07559; GCA_000721075_07560; GCA_000721075_07569; GCA_000721075_07574 -> Mixed, incl. Arsenate ion transmembrane transport, and L,D-transpeptidase catalytic domain
GCA_000721075_02431; GCA_000721075_02796; GCA_000721075_05136; GCA_000721075_07559; GCA_000721075_07560; GCA_000721075_07569; GCA_000721075_07574 -> Mixed, incl. Arsenate ion transmembrane transport, and L,D-transpeptidase catalytic domain
GCA_000721075_04934; GCA_000721075_04935; GCA_000721075_04936; GCA_000721075_04937; GCA_000721075_04938 -> Mixed, incl. 3-beta hydroxysteroid dehydrogenase/isomerase family, and Phosphate acyltransferases
GCA_000721075_07660; GCA_000721075_07661; GCA_000721075_07662; GCA_000721075_07663; GCA_000721075_07664; GCA_000721075_07665; GCA_000721075_07666; GCA_000721075_07667; GCA_000721075_07668; GCA_000721075_07669; GCA_000721075_07670; GCA_000721075_07671 -> Mostly uncharacterized, incl. Penicillinase repressor, and Heterophilic cell-cell adhesion via plasma membrane cell adhesion molecules
GCA_000721075_07664; GCA_000721075_07665; GCA_000721075_07666; GCA_000721075_07667; GCA_000721075_07668 -> Mixed, incl. Penicillinase repressor, and Heterophilic cell-cell adhesion via plasma membrane cell adhesion molecules
GCA_000721075_01394; GCA_000721075_02356; GCA_000721075_02357; GCA_000721075_02358; GCA_000721075_02413; GCA_000721075_02414; GCA_000721075_02415; GCA_000721075_02416; GCA_000721075_03223; GCA_000721075_03349; GCA_000721075_05165; GCA_000721075_05920; GCA_000721075_07701; GCA_000721075_07702; GCA_000721075_07703; GCA_000721075_07704; GCA_000721075_07706; GCA_000721075_07707; GCA_000721075_07708 -> Mostly uncharacterized, incl. Isopeptide bond, and Protein of unknown function (DUF3073)
GCA_000721075_01394; GCA_000721075_02356; GCA_000721075_02357; GCA_000721075_02358; GCA_000721075_02413; GCA_000721075_02414; GCA_000721075_02415; GCA_000721075_02416; GCA_000721075_03223; GCA_000721075_03349; GCA_000721075_05165; GCA_000721075_05920 -> Mostly uncharacterized, incl. Protein of unknown function (DUF3073), and Response to nitrosative stress
GCA_000721075_01394; GCA_000721075_03223; GCA_000721075_03349; GCA_000721075_05165; GCA_000721075_05920 -> Mixed, incl. Protein of unknown function (DUF3073), and Response to nitrosative stress
GCA_000721075_07701; GCA_000721075_07702; GCA_000721075_07703; GCA_000721075_07704; GCA_000721075_07706; GCA_000721075_07707; GCA_000721075_07708 -> Mixed, incl. Isopeptide bond, and Thiosulfate sulfurtransferase activity
GCA_000721075_02451; GCA_000721075_03963; GCA_000721075_07802; GCA_000721075_07803; GCA_000721075_07815; GCA_000721075_07816 -> Mixed, incl. Peptidase S24-like, and Superoxide dismutase activity
GCA_000721075_00819; GCA_000721075_00820; GCA_000721075_02355; GCA_000721075_02539; GCA_000721075_02540; GCA_000721075_02542; GCA_000721075_03075; GCA_000721075_03076; GCA_000721075_03077; GCA_000721075_03232; GCA_000721075_03233; GCA_000721075_03873; GCA_000721075_04325; GCA_000721075_04817; GCA_000721075_05006; GCA_000721075_05581; GCA_000721075_05582; GCA_000721075_05583; GCA_000721075_06430; GCA_000721075_06554; GCA_000721075_06555; GCA_000721075_06964; GCA_000721075_06965; GCA_000721075_07651; GCA_000721075_07652; GCA_000721075_08053 -> Mostly uncharacterized, incl. Protein of unknown function (DUF1232), and Peptidyl-lysine acetylation
GCA_000721075_00819; GCA_000721075_00820; GCA_000721075_02355; GCA_000721075_03075; GCA_000721075_03076; GCA_000721075_03077; GCA_000721075_04325; GCA_000721075_04817; GCA_000721075_05581; GCA_000721075_05582; GCA_000721075_05583; GCA_000721075_06430 -> Mostly uncharacterized, incl. Peptidyl-lysine acetylation, and N-acetylglucosaminylinositol deacetylase activity
GCA_000721075_02355; GCA_000721075_03075; GCA_000721075_03076; GCA_000721075_03077; GCA_000721075_04817; GCA_000721075_06430 -> Mixed, incl. N-acetylglucosaminylinositol deacetylase activity, and Lysylphosphatidylglycerol synthase TM region
GCA_000721075_02539; GCA_000721075_02540; GCA_000721075_02542; GCA_000721075_03232; GCA_000721075_03233; GCA_000721075_03873; GCA_000721075_05006; GCA_000721075_06554; GCA_000721075_06555; GCA_000721075_07651; GCA_000721075_07652; GCA_000721075_08053 -> Mostly uncharacterized, incl. Protein of unknown function (DUF1232), and PD-(D/E)XK nuclease superfamily
GCA_000721075_03873; GCA_000721075_05006; GCA_000721075_07651; GCA_000721075_07652; GCA_000721075_08053 -> Mixed, incl. Protein of unknown function (DUF1232), and HAMP (Histidine kinases, Adenylyl cyclases, Methyl binding proteins, Phosphatases) domain
GCA_000721075_02539; GCA_000721075_02540; GCA_000721075_02542; GCA_000721075_03232; GCA_000721075_03233 -> Mixed, incl. PD-(D/E)XK nuclease superfamily, and AraC-like ligand binding domain
GCA_000721075_00412; GCA_000721075_00617; GCA_000721075_00618; GCA_000721075_00619; GCA_000721075_00620; GCA_000721075_00621; GCA_000721075_00624; GCA_000721075_00625; GCA_000721075_00658; GCA_000721075_00659; GCA_000721075_00660; GCA_000721075_01498; GCA_000721075_01501; GCA_000721075_01502; GCA_000721075_02168; GCA_000721075_02495; GCA_000721075_02590; GCA_000721075_04900; GCA_000721075_05168; GCA_000721075_05931; GCA_000721075_05934; GCA_000721075_06026; GCA_000721075_06029; GCA_000721075_06030; GCA_000721075_06031; GCA_000721075_06032; GCA_000721075_06033; GCA_000721075_06034; GCA_000721075_06035; GCA_000721075_06036; GCA_000721075_06342; GCA_000721075_06382; GCA_000721075_06384; GCA_000721075_06816; GCA_000721075_06817; GCA_000721075_06890; GCA_000721075_06891; GCA_000721075_06969; GCA_000721075_06971; GCA_000721075_06972 -> Mostly uncharacterized, incl. Aminoglycan biosynthetic process, and Amine-lyase activity
GCA_000721075_00412; GCA_000721075_00617; GCA_000721075_00618; GCA_000721075_00619; GCA_000721075_00620; GCA_000721075_00621; GCA_000721075_00624; GCA_000721075_00625; GCA_000721075_00658; GCA_000721075_00659; GCA_000721075_00660; GCA_000721075_01498; GCA_000721075_01501; GCA_000721075_01502; GCA_000721075_02590; GCA_000721075_06026; GCA_000721075_06342; GCA_000721075_06382; GCA_000721075_06384; GCA_000721075_06890; GCA_000721075_06891 -> Mostly uncharacterized, incl. Peptidoglycan L,D-transpeptidase activity, and Sulfuric ester hydrolase activity
GCA_000721075_00412; GCA_000721075_00617; GCA_000721075_00618; GCA_000721075_00619; GCA_000721075_00620; GCA_000721075_00621; GCA_000721075_00624; GCA_000721075_00625; GCA_000721075_00658; GCA_000721075_00659; GCA_000721075_00660; GCA_000721075_02590; GCA_000721075_06026; GCA_000721075_06342; GCA_000721075_06382; GCA_000721075_06384 -> Mixed, incl. Peptidoglycan L,D-transpeptidase activity, and Sulfuric ester hydrolase activity
GCA_000721075_00412; GCA_000721075_00617; GCA_000721075_00618; GCA_000721075_00619; GCA_000721075_00620; GCA_000721075_00621; GCA_000721075_02590; GCA_000721075_06026; GCA_000721075_06382; GCA_000721075_06384 -> Mixed, incl. Sulfuric ester hydrolase activity, and Peptidoglycan L,D-transpeptidase activity
